Organism: Botryobasidium botryosum FD-172 SS1. Proteins placed by automatic annotation (unreviewed entries).

Member: acyl-CoA oxidase (EC 1.3.3.6). Genes: BOTBODRAFT_177465 (A0A067M618)
  a 2,3-saturated acyl-CoA + O2 = a (2E)-enoyl-CoA + H2O2 [RHEA:38959]

Pathway: peroxisomal fatty acid beta-oxidation (lipid metabolism) in Botryobasidium botryosum FD-172 SS1.
